Cationic antimicrobial peptide (CAMP) resistance - Corynebacterium anserum
KEGG pathway cans01503
Organism: Corynebacterium anserum (Prokaryotes > Bacteria > Actinomycetota > Corynebacterium)
Genes are placed on KEGG's reference pathway by orthology. The organism may not use every step.
Class: Human Diseases > Drug resistance: antimicrobial

Genes:
GP473_09285: N-acetylmuramoyl-L-alanine amidase [K01448; EC 3.5.1.28]
GP473_00125: peptidylprolyl isomerase [K03767; EC 5.2.1.8]
